Protein translocation > chloroplast > outer envelope TOC translocation system > translocation channel (Toc75-III)
Saccharum spontaneum, MapMan bin assignment (PLAZA 5.0)

Identifier: 23.1.2.1
Parent bin: Protein translocation > chloroplast > outer envelope TOC translocation system

Genes assigned to this bin (3):
- Sspon.02G0034760-2D
- Sspon.02G0034760-1B
- Sspon.02G0034760-1P
